# Protein biosynthesis > ribosome biogenesis > small ribosomal subunit (SSU) > SSU proteome > component RPS30

Organism: Lolium perenne
Source: MapMan bin assignment (PLAZA 5.0)

Genes assigned to this bin (2):
- V3.Lp_chr6_0G20202
- V3.Lp_chr7_0.1G1316

Identifier: 17.1.3.1.32
Parent bin: Protein biosynthesis > ribosome biogenesis > small ribosomal subunit (SSU) > SSU proteome
